Pathway: Natural killer cell mediated cytotoxicity - Miniopterus natalensis (Natal long-fingered bat)
KEGG pathway mna04650
Organism: Miniopterus natalensis (Natal long-fingered bat) (Eukaryotes > Animals > Mammals > Chiroptera)
The steps and any description are KEGG's general ones. This genome's genes are matched to them by orthology.
Class: Organismal Systems > Immune system

Natural killer (NK) cells are lymphocytes of the innate immune system that are involved in early defenses against both allogeneic (nonself) cells and autologous cells undergoing various forms of stress, such as infection with viruses, bacteria, or parasites or malignant transformation. Although NK cells do not express classical antigen receptors of the immunoglobulin gene family, such as the antibodies produced by B cells or the T cell receptor expressed by T cells, they are equipped with various receptors whose engagement allows them to discriminate between target and nontarget cells. Activating receptors bind ligands on the target cell surface and trigger NK cell activation and target cell lysis. However Inhibitory receptors recognize MHC class I molecules (HLA) and inhibit killing by NK cells by overruling the actions of the activating receptors. This inhibitory signal is lost when the target cells do not express MHC class I and perhaps also in cells infected with virus, which might inhibit MHC class I exprssion or alter its conformation. The mechanism of NK cell killing is the same as that used by the cytotoxic T cells generated in an adaptive immune response; cytotoxic granules are released onto the surface of the bound target cell, and the effector proteins they contain penetrate the cell membrane and induce programmed cell death.

## Interactions and regulation (reference wiring, genes placed by orthology)
- Key: -> activation, -| inhibition, => induced expression, =| repressed expression, --- binding, -+- dissociation, ..> indirect effect, -/- lost interaction, ... state change.
- the complex of 107543998 [KLRD1] + 107543999 [KLRC1]/107544001 [KLRC1] -> PTPN6; PTPN11
- PTPN11 -| VAV2 group (VAV2, VAV1, VAV3, 107537179 [VAV]); LCP2; LAT/LAT2 (dephosphorylation)
- LCP2 -> GRB2
- GRB2 -> SOS2/SOS1
- SOS2/SOS1 -> HRAS/KRAS/NRAS
- HRAS/KRAS/NRAS -> BRAF/RAF1/ARAF
- BRAF/RAF1/ARAF -> MAP2K1/MAP2K2 (phosphorylation)
- MAP2K1/MAP2K2 -> MAPK1/MAPK3 (phosphorylation)
- MAPK1/MAPK3 ..> TNF; CSF2; IFNG
- IFNG -> IFNGR1/IFNGR2; IFNAR1/IFNGR1/IFNGR2
- IFNGR1/IFNGR2 ..> FAS
- IFNAR1/IFNGR1/IFNGR2 ..> TNFSF10
- TNFSF10 -> 107536102 [TNFRSF10A_B]/107540363 [TNFRSF10A_B]
- VAV2 group -> RAC1/RAC2/RAC3
- RAC1/RAC2/RAC3 -> PAK1
- PAK1 -> MAP2K1/MAP2K2 (phosphorylation)
- LAT/LAT2 -> GRB2
- PTPN6 -| VAV2 group; LCP2; LAT/LAT2 (dephosphorylation)
- ICAM1/ICAM2 -> the complex of ITGAL + ITGB2
- ICAM1/ICAM2 -> the complex of ITGB2 + ITGAL
- the complex of ITGB2 + ITGAL -> PTK2B; VAV2 group
- PTK2B -> RAC1/RAC2/RAC3
- LCK -> TYROBP (phosphorylation)
- TYROBP -> ZAP70; SYK
- TYROBP --- 107543998 [KLRD1]
- SYK -> PIK3CB group (PIK3CB, PIK3CD, PIK3CA, PIK3R3, PIK3R1, PIK3R2); SHC1 group (SHC1, SHC2, SHC3, SHC4)
- SYK -> LCP2; LAT/LAT2; LAT (phosphorylation)
- SHC1 group -> GRB2
- PIK3CB group -> RAC1/RAC2/RAC3
- LAT -> GRB2; PLCG1/PLCG2
- ZAP70 -> PIK3CB group; SHC1 group
- ZAP70 -> LCP2; LAT/LAT2; LAT (phosphorylation)
- SH3BP2 --- VAV2 group; PLCG1/PLCG2
- PLCG1/PLCG2 -> VAV2 group
- FYN -> TYROBP; FCER1G; CD247 (phosphorylation)
- CD247 -> ZAP70; SYK
- CD247 --- FCGR3B; NCR3
- FCER1G -> ZAP70; SYK
- FCER1G --- FCGR3B; NCR3
- 107545733 [ULBP]/107546355 [ULBP] -> KLRK1
- CD48/107538022 [CD48] -> CD244
- CD244 -> SH2D1B; SH2D1A; LAT
- SH2D1A -> FYN
- FYN -> CD244 (phosphorylation)
- HCST -> PLCG1/PLCG2; PIK3CB group; GRB2
- HCST --- KLRK1
- PPP3CC group (PPP3CC, PPP3CA, PPP3CB, PPP3R1) -> NFATC2/NFATC1 (dephosphorylation)
- NFATC2/NFATC1 ..> TNF; CSF2
- IFNG/IFNB1 -> IFNAR1/IFNGR1/IFNGR2
- FASLG -> FAS
- 107544835 [GZMB]/107544836 [GZMB] -> CASP3; BID

## Genes
- SH3BP2 (107524074): SH3 domain-binding protein 2 [K07984]
- PAK1 (107524443): serine/threonine-protein kinase PAK 1 [K04409; EC 2.7.11.1]
- VAV2 (107524668): guanine nucleotide exchange factor VAV2 [K05730]
- PLCG2 (107524904): 1-phosphatidylinositol 4,5-bisphosphate phosphodiesterase gamma-2 [K05859; EC 3.1.4.11]
- SH2D1A (107525000): SH2 domain-containing protein 1A isoform X1 [K07990]
- CSF2 (107525060): granulocyte-macrophage colony-stimulating factor [K05427]
- KRAS (107525258): GTPase KRas [K07827]
- MAP2K2 (107525695): dual specificity mitogen-activated protein kinase kinase 2 [K04369; EC 2.7.12.2]
- VAV1 (107525716): proto-oncogene vav [K05730]
- SOS2 (107525851): son of sevenless homolog 2 [K03099]
- PRF1 (107526074): perforin-1 [K07818]
- LAT2 (107526585): linker for activation of T-cells family member 2 [K26356]
- PIK3R3 (107526728): phosphatidylinositol 3-kinase regulatory subunit gamma [K02649]
- IFNG (107527227): interferon gamma [K04687]
- CD247 (107529052): T-cell surface glycoprotein CD3 zeta chain [K06453]
- SHC3 (107529164): SHC-transforming protein 3 [K17448]
- SYK (107529171): tyrosine-protein kinase SYK isoform X1 [K05855; EC 2.7.10.2]
- PIK3R1 (107529317): phosphatidylinositol 3-kinase regulatory subunit alpha isoform X1 [K02649]
- PTPN11 (107529574): tyrosine-protein phosphatase non-receptor type 11 [K07293; EC 3.1.3.48]
- MAPK1 (107530451): mitogen-activated protein kinase 1 [K04371; EC 2.7.11.24]
- IFNGR1 (107530983): interferon gamma receptor 1 [K05132]
- BRAF (107531103): serine/threonine-protein kinase B-raf isoform X1 [K04365; EC 2.7.11.1]
- ICAM2 (107531104): intercellular adhesion molecule 2 [K06523]
- IFNB1 (107531433): interferon beta [K05415]
- PIK3CB (107532628): phosphatidylinositol 4,5-bisphosphate 3-kinase catalytic subunit beta isoform isoform X1 [K00922; EC 2.7.1.153]
- ICAM1 (107533247): intercellular adhesion molecule 1 [K06490]
- TNFSF10 (107533523): tumor necrosis factor ligand superfamily member 10 [K04721]
- MAP2K1 (107533801): dual specificity mitogen-activated protein kinase kinase 1 [K04368; EC 2.7.12.2]
- RAF1 (107534729): RAF proto-oncogene serine/threonine-protein kinase [K04366; EC 2.7.11.1]
- FCER1G (107535097): LOW QUALITY PROTEIN: high affinity immunoglobulin epsilon receptor subunit gamma [K07983]
- FCGR3B (107535119): low affinity immunoglobulin gamma Fc receptor III [K06463]
- CD244 (107535123): natural killer cell receptor 2B4 [K06582]
- SH2D1B (107535138): SH2 domain-containing protein 1B [K07989]
- PIK3R2 (107535325): phosphatidylinositol 3-kinase regulatory subunit beta [K02649]
- SHC4 (107535558): LOW QUALITY PROTEIN: SHC-transforming protein 4 [K17449]
- CASP3 (107535740): caspase-3 [K02187; EC 3.4.22.56]
- 107536102: tumor necrosis factor receptor superfamily member 10A/B [K04722]
- PPP3CC (107536108): serine/threonine-protein phosphatase 2B catalytic subunit gamma isoform isoform X1 [K04348; EC 3.1.3.16]
- GRB2 (107536618): growth factor receptor-bound protein 2 isoform X1 [K04364]
- 107537179: guanine nucleotide exchange factor VAV [K05730]
- IFNGR2 (107537453): interferon gamma receptor 2 [K05133]
- IFNAR1 (107537477): interferon alpha/beta receptor 1 [K05130]
- RAC1 (107537599): LOW QUALITY PROTEIN: ras-related C3 botulinum toxin substrate 1 [K04392]
- BID (107537702): LOW QUALITY PROTEIN: BH3-interacting domain death agonist [K04726]
- LCP2 (107537864): lymphocyte cytosolic protein 2 [K07361]
- 107538022: CD48 antigen [K06479]
- NFATC2 (107538236): nuclear factor of activated T-cells, cytoplasmic 2 isoform X1 [K17332]
- PRKCA (107538300): protein kinase C alpha type [K02677; EC 2.7.11.13]
- PIK3CD (107538463): phosphatidylinositol 4,5-bisphosphate 3-kinase catalytic subunit delta isoform [K00922; EC 2.7.1.153]
- SHC2 (107538554): SHC-transforming protein 2 [K17447]
- PTK2B (107538557): protein-tyrosine kinase 2-beta [K05871; EC 2.7.10.2]
- NCR3 (107538959): natural cytotoxicity triggering receptor 3 [K06743]
- TNF (107538974): tumor necrosis factor [K03156]
- CD48 (107539033): CD48 antigen [K06479]
- RAC3 (107539040): ras-related C3 botulinum toxin substrate 3 [K07861]
- 107540363: tumor necrosis factor receptor superfamily member 10A/B [K04722]
- PRKCG (107540426): protein kinase C gamma type [K19663; EC 2.7.11.13]
- FYN (107540684): tyrosine-protein kinase Fyn isoform X1 [K05703; EC 2.7.10.2]
- LAT (107541020): LOW QUALITY PROTEIN: linker for activation of T-cells family member 1 [K07362]
- PIK3CA (107541106): phosphatidylinositol 4,5-bisphosphate 3-kinase catalytic subunit alpha isoform [K00922; EC 2.7.1.153]
- VAV3 (107541170): guanine nucleotide exchange factor VAV3 [K05730]
- ARAF (107541381): serine/threonine-protein kinase A-Raf [K08845; EC 2.7.11.1]
- MAPK3 (107541504): LOW QUALITY PROTEIN: mitogen-activated protein kinase 3 [K04371; EC 2.7.11.24]
- NFATC1 (107541561): nuclear factor of activated T-cells, cytoplasmic 1 [K04446]
- SOS1 (107541780): son of sevenless homolog 1 isoform X1 [K03099]
- ITGAL (107541988): integrin alpha-L [K05718]
- PLCG1 (107542131): 1-phosphatidylinositol 4,5-bisphosphate phosphodiesterase gamma-1 [K01116; EC 3.1.4.11]
- HRAS (107542351): GTPase HRas isoform X1 [K02833]
- LCK (107542423): tyrosine-protein kinase Lck [K05856; EC 2.7.10.2]
- FAS (107543257): tumor necrosis factor receptor superfamily member 6 [K04390]
- HCST (107543456): hematopoietic cell signal transducer [K07988]
- TYROBP (107543457): TYRO protein tyrosine kinase-binding protein isoform X1 [K07992]
- ITGB2 (107543669): integrin beta-2 [K06464]
- FASLG (107543787): tumor necrosis factor ligand superfamily member 6 [K04389]
- SHC1 (107543890): SHC-transforming protein 1 isoform X1 [K06279]
- ZAP70 (107543924): tyrosine-protein kinase ZAP-70 [K07360; EC 2.7.10.2]
- 107543998: natural killer cells antigen CD94-like [K06516]
- 107543999: LOW QUALITY PROTEIN: NKG2-A\/NKG2-B type II integral membrane protein-like [K06541]
- 107544001: NKG2-A\/NKG2-B type II integral membrane protein-like [K06541]
- KLRK1 (107544029): NKG2-D type II integral membrane protein [K06728]
- PTPN6 (107544062): tyrosine-protein phosphatase non-receptor type 6 isoform X1 [K05697; EC 3.1.3.48]
- PRKCB (107544745): protein kinase C beta type [K19662; EC 2.7.11.13]
- 107544835: granzyme B-like [K01353; EC 3.4.21.79]
- 107544836: granzyme H-like [K01353; EC 3.4.21.79]
- RAC2 (107545262): ras-related C3 botulinum toxin substrate 2 [K07860]
- NRAS (107545303): GTPase NRas [K07828]
- PPP3CA (107545505): serine/threonine-protein phosphatase 2B catalytic subunit alpha isoform isoform X1 [K04348; EC 3.1.3.16]
- 107545733: UL16 binding protein [K07986]
- PPP3CB (107545813): serine/threonine-protein phosphatase 2B catalytic subunit beta isoform isoform X1 [K04348; EC 3.1.3.16]
- PPP3R1 (107545969): calcineurin subunit B type 1 [K06268]
- 107546355: UL16 binding protein [K07986]

## Compounds on the reference map, across all species
Calcium cation; Diacylglycerol; D-myo-Inositol 1,4,5-trisphosphate; Phosphatidylinositol-3,4,5-trisphosphate

## Related pathways
- MAPK signaling pathway; Calcium signaling pathway; Cytokine-cytokine receptor interaction; Apoptosis; JAK-STAT signaling pathway
